Hopanoid biosynthesis in Streptomyces paromomycinus

Class: Secondary metabolite biosynthesis. Proteins placed by automatic annotation (unreviewed entries).

Other members. Genes: GKJPGBOP_01065 (A0A401VWL7), GKJPGBOP_07727 (A0A401WF49), GKJPGBOP_07827 (A0A401WFD3)
